Pathway: Phenylalanine, tyrosine and tryptophan biosynthesis - Bradyrhizobium ontarionense
KEGG pathway boy00400
Organism: Bradyrhizobium ontarionense (Prokaryotes > Bacteria > Alphaproteobacteria > Bradyrhizobium)
Genes are placed on KEGG's reference pathway by orthology. The organism may not use every step.
Only part of this genome's gene assignments is listed here.
Class: Metabolism > Amino acid metabolism

Shikimate pathway, phosphoenolpyruvate + erythrose-4P => chorismate (module M00022, complete in this genome)
1) Phosphoenolpyruvate + D-Erythrose 4-phosphate => 2-Dehydro-3-deoxy-D-arabino-heptonate 7-phosphate. Reaction R01826.
2) 2-Dehydro-3-deoxy-D-arabino-heptonate 7-phosphate => 3-Dehydroquinate. 2-Dehydro-3-deoxy-D-arabino-heptonate 7-phosphate <=> 3-Dehydroquinate + Orthophosphate (R03083, EC 4.2.3.4). Catalysed by 3-dehydroquinate synthase: aroB (LQG66_24520).
3) 3-Dehydroquinate <=> 3-Dehydroshikimate. 3-Dehydroquinate <=> 3-Dehydroshikimate + H2O (R03084, EC 4.2.1.10). Catalysed by 3-dehydroquinate dehydratase II: aroQ (LQG66_01285), aroQ (LQG66_03670).
4) 3-Dehydroshikimate <=> Shikimate. Shikimate + NADP+ <=> 3-Dehydroshikimate + NADPH + H+ (R02413, EC 1.1.1.25). Catalysed by shikimate dehydrogenase: aroE (LQG66_01255).
5) Shikimate => Shikimate 3-phosphate. Reaction R02412.
6) Shikimate 3-phosphate <=> 5-O-(1-Carboxyvinyl)-3-phosphoshikimate. Phosphoenolpyruvate + Shikimate 3-phosphate <=> Orthophosphate + 5-O-(1-Carboxyvinyl)-3-phosphoshikimate (R03460, EC 2.5.1.19). Catalysed by 3-phosphoshikimate 1-carboxyvinyltransferase: aroA (LQG66_22640).
7) 5-O-(1-Carboxyvinyl)-3-phosphoshikimate => Chorismate. 5-O-(1-Carboxyvinyl)-3-phosphoshikimate <=> Chorismate + Orthophosphate (R01714, EC 4.2.3.5). Catalysed by chorismate synthase: aroC (LQG66_13330).

Further reactions
- 1-(2-Carboxyphenylamino)-1-deoxy-D-ribulose 5-phosphate <=> Indoleglycerol phosphate. 1-(2-Carboxyphenylamino)-1-deoxy-D-ribulose 5-phosphate <=> Indoleglycerol phosphate + CO2 + H2O (R03508, EC 4.1.1.48). Catalysed by indole-3-glycerol phosphate synthase: trpC (LQG66_06620).
- Indoleglycerol phosphate <=> L-Tryptophan. L-Serine + Indoleglycerol phosphate <=> L-Tryptophan + D-Glyceraldehyde 3-phosphate + H2O (R02722, EC 4.2.1.20). Catalysed by tryptophan synthase alpha chain: trpA (LQG66_22590); tryptophan synthase beta chain: trpB (LQG66_22595).
- Phenylpyruvate <=> L-Phenylalanine. L-Phenylalanine + 2-Oxoglutarate <=> Phenylpyruvate + L-Glutamate (R00694, EC 2.6.1.1). Catalysed by aspartate aminotransferase: LQG66_23870, LQG66_31190.
- Prephenate <=> 3-(4-Hydroxyphenyl)pyruvate. Prephenate + NAD+ <=> 3-(4-Hydroxyphenyl)pyruvate + CO2 + NADH + H+ (R01728, EC 1.3.1.12). Catalysed by cyclohexadieny/prephenate dehydrogenase: LQG66_29090.
- 3-(4-Hydroxyphenyl)pyruvate <=> L-Tyrosine. L-Tyrosine + 2-Oxoglutarate <=> 3-(4-Hydroxyphenyl)pyruvate + L-Glutamate (R00734, EC 2.6.1.1). Catalysed by aspartate aminotransferase: LQG66_23870, LQG66_31190.
- L-Arogenate => L-Tyrosine. L-Arogenate + NAD+ <=> L-Tyrosine + CO2 + NADH + H+ (R00732, EC 1.3.1.43). Catalysed by cyclohexadieny/prephenate dehydrogenase: LQG66_29090.
- Indoleglycerol phosphate <=> Indole. Indoleglycerol phosphate <=> Indole + D-Glyceraldehyde 3-phosphate (R02340, EC 4.2.1.20). Catalysed by tryptophan synthase alpha chain: trpA; tryptophan synthase beta chain: trpB.
- Indole => L-Tryptophan. L-Serine + Indole <=> L-Tryptophan + H2O (R00674, EC 4.2.1.20). Catalysed by tryptophan synthase alpha chain: trpA; tryptophan synthase beta chain: trpB.

Modules complete in this genome
- Shikimate pathway, phosphoenolpyruvate + erythrose-4P => chorismate (M00022)
- Tryptophan biosynthesis, chorismate => tryptophan (M00023)
